Interferon Signaling

Organism: Drosophila melanogaster
Source: Reactome R-DME-913531; GO: cytokine-mediated signaling pathway (GO:0019221)

Inferred computationally, by protein orthology, from the curated human pathway; names of forms and residue numbers follow that pathway's proteins.

Parent pathway: Cytokine Signaling in Immune system
Contains the pathways:
- Interferon alpha/beta signaling
- Interferon gamma signaling
- Antiviral mechanism by IFN-stimulated genes
- Modulation of host responses by IFN-stimulated genes

Evidence (PubMed): 15864272, 19059436, 14525967, 15607020, 18929502

Participating genes (sub-pathways included) (29): CG31759, CG5641, Cdk1, DIP1, Dus2, Fkbp59, Fs(2)Ket, IKKbeta, Kap-alpha1, Nlp, P58IPK, PEK, Pp2A-29B, Ptp61F, Q9VPU1, Sk1, Stat92E, Zn72D, blanks, key, lic, loqs, mle, mts, p53, r2d2, rl, wdb, yps